Methionine biosynthesis in Immundisolibacter cernigliae TR3.2

Genome GCF_001697225.1 (Gammaproteobacteria); 8 of 10 orthologous groups present.

- ThrA, Homoserine dehydrogenase (COG0460; EC 1.1.1.3): PG2T_RS05860 (WP_068803391.1, 437 aa)
- MetC, Cystathionine gamma-synthase (COG0626; EC 2.5.1.48): PG2T_RS13080 (WP_068806372.1, 388 aa)
- MET2, Homoserine O-acetyltransferase (COG2021; EC 2.3.1.31): PG2T_RS01870 (WP_236953283.1, 387 aa)
- MET17, O-acetylhomoserine sulfhydrylase (COG2873; EC 2.5.1.49): PG2T_RS02330 (WP_068802647.1, 427 aa), PG2T_RS12185 (WP_068805895.1, 425 aa)
- MetH1, Methionine synthase I (cobalamin-dependent), methyltransferase domain (COG0646; EC 2.1.1.13): PG2T_RS14970 (WP_068808502.1, 1226 aa)
- MetH2, Methionine synthase I, cobalamin-binding domain (COG1410; EC 2.1.1.13): PG2T_RS14970 (WP_068808502.1, 1226 aa)
- MetK, S-adenosylmethionine synthetase (COG0192; EC 2.5.1.6): PG2T_RS10370 (WP_068804949.1, 386 aa)
- MetK2, Archaeal S-adenosylmethionine synthetase (COG1812; EC 2.5.1.6): PG2T_RS06745 (WP_202816452.1, 395 aa), PG2T_RS06960 (WP_075968151.1, 391 aa)
Not found in this genome: MetA (COG1897), MetE (COG0620)
